Organism: Medicago truncatula
Source: MapMan bin assignment (PLAZA 5.0)

Genes assigned to this bin (1):
- Medtr2g023280

MapMan bin: Cell cycle organisation > germline development > male germ cell division > regulatory factor (DUO3)
Identifier: 13.7.1.3
Parent bin: Cell cycle organisation > germline development > male germ cell division
